Organism: Brachypodium distachyon
Source: MapMan bin assignment (PLAZA 5.0)

Genes assigned to this bin (1):
- LOC100831880 (arginine decarboxylase 1)

MapMan bin: Polyamine metabolism > putrescine biosynthesis > plastidial/nuclear pathway > arginine decarboxylase
Identifier: 8.1.1.1
Parent bin: Polyamine metabolism > putrescine biosynthesis > plastidial/nuclear pathway
